Organism: Thermosulfidibacter takaii ABI70S6, genome GCF_001547735.1 (Aquificota); 1 of 2 orthologous groups of one pathway present.

- AdhE, Succinate-semialdehyde dehydrogenase (COG1012; EC 1.2.1.16): AXH83_RS00850 (WP_068548769.1, 471 aa), AXH83_RS00910 (WP_068548789.1, 464 aa), AXH83_RS05650 (WP_068549873.1, 392 aa)
Not found in this genome: PutA (COG0506)

Pathway or system: Proline degradation.
